Cellular respiration > tricarboxylic acid cycle > isocitrate dehydrogenase heterodimer > catalytic component
Solanum lycopersicum, MapMan bin assignment (MapMan store resource 539)

Identifier: 2.3.3.1
Parent bin: Cellular respiration > tricarboxylic acid cycle > isocitrate dehydrogenase heterodimer

Genes assigned to this bin (2):
- LOC101246168 (3-isopropylmalate dehydrogenase, chloroplastic)
- LOC101246460 (3-isopropylmalate dehydrogenase, chloroplastic)
